A KEGG organism pathway
Organism: Mesorhizobium loti NZP2037 (Prokaryotes > Bacteria > Alphaproteobacteria > Mesorhizobium)
Genes are placed on KEGG's reference pathway by orthology. The organism may not use every step.

## Reactions
2-Chloro-5-methylmaleylacetate => 5-Methylmaleylacetate. 2-Chloro-5-methylmaleylacetate + NADH + H+ <=> 5-Methylmaleylacetate + NAD+ + Hydrochloric acid (R09223, EC 1.3.1.32). Catalysed by maleylacetate reductase: A9174_15425.
5-Methylmaleylacetate => 2-Methyl-3-oxoadipate. 5-Methylmaleylacetate + NADH + H+ <=> 2-Methyl-3-oxoadipate + NAD+ (R09224, EC 1.3.1.32). Catalysed by maleylacetate reductase: A9174_15425.

The pathway described above: Toluene degradation - Mesorhizobium loti NZP2037
KEGG pathway mln00623
Class: Metabolism > Xenobiotics biodegradation and metabolism
